One subsystem of AGORA2 Roseburia faecis ERR2221408, a genome-scale metabolic model of Roseburia faecis ERR2221408, version 2.01: 3 reactions and 5 genes.

1. prephenate dehydrogenase, EC 1.3.1.12
   NAD+ + Prephenate -> 3-(4-hydroxyphenyl)pyruvate + CO2 + NADH  (cytosol)
   Genes: ERR2221408.contigs.RAST.CDS.2615

2. Tyrosine Transaminase, EC 2.6.1.1, 2.6.1.5, 2.6.1.57, 2.6.1.9
   2-Oxoglutarate + L-tyrosine <-> 3-(4-hydroxyphenyl)pyruvate + L-glutamate  (cytosol)
   Genes: (ERR2221408.contigs.RAST.CDS.1654 or ERR2221408.contigs.RAST.CDS.1579) or ERR2221408.contigs.RAST.CDS.1654 or ((ERR2221408.contigs.RAST.CDS.2293 or ERR2221408.contigs.RAST.CDS.3234) and unknown gene)

3. PrephenateNADP+ oxidoreductase(decarboxylating), EC 1.3.1.13
   NADP+ + Prephenate -> 3-(4-hydroxyphenyl)pyruvate + CO2 + NADPH  (cytosol)
   Genes: ERR2221408.contigs.RAST.CDS.2615

Subsystem: Tyrosine metabolism